Organism: Zhouia amylolytica AD3. Proteins placed by automatic annotation (unreviewed entries).

Sub-pathway: N(2)-acetyl-L-ornithine from L-glutamate
Step 2 of 4: acetylglutamate kinase (EC 2.7.2.8). Genes: argB (P278_14380, W2UQE5)
  N-acetyl-L-glutamate + ATP = N-acetyl-L-glutamyl 5-phosphate + ADP [RHEA:14629]
Step 3 of 4: N-acetyl-gamma-glutamyl-phosphate reductase (EC 1.2.1.38). Genes: argC (P278_14340, W2UQW0)
  N-acetyl-L-glutamate 5-semialdehyde + phosphate + NADP(+) = N-acetyl-L-glutamyl 5-phosphate + NADPH + H(+) [RHEA:21588]

Sub-pathway: carbamoyl phosphate from bicarbonate
Step 1 of 1: carbamoyl-phosphate synthase (glutamine-hydrolyzing) (EC 6.3.5.5). Genes: carA (P278_01870, W2UTD9)
  hydrogencarbonate + L-glutamine + 2 ATP + H2O = carbamoyl phosphate + L-glutamate + 2 ADP + phosphate + 2 H(+) [RHEA:18633]
  L-glutamine + H2O = L-glutamate + NH4(+) [RHEA:15889]

Sub-pathway: L-arginine from L-ornithine and carbamoyl phosphate
Step 3 of 3: argininosuccinate lyase (EC 4.3.2.1). Genes: argH (P278_14400, W2UNZ3)
  2-(N(omega)-L-arginino)succinate = fumarate + L-arginine [RHEA:24020]

Not placed at a step:
Member: N-succinylornithine carbamoyltransferase (EC 2.1.3.11). Genes: argF' (P278_14370, W2UNH0)
  N(2)-succinyl-L-ornithine + carbamoyl phosphate = N(2)-succinyl-L-citrulline + phosphate + H(+) [RHEA:25884]
Other members. Genes: P278_14330 (W2UQE0)

Pathway: L-arginine biosynthesis (amino-acid biosynthesis) in Zhouia amylolytica AD3.
